NAD(+) biosynthesis in Saccharicrinis carchari

Class: Cofactor biosynthesis. Proteins placed by automatic annotation (unreviewed entries).

Sub-pathway: iminoaspartate from L-aspartate (dehydrogenase route)
Step 1 of 1: aspartate dehydrogenase (EC 1.4.1.21). Genes: nadX (SAMN06265379_101473, A0A521AWA5)
  L-aspartate + NADP(+) + H2O = oxaloacetate + NH4(+) + NADPH + H(+) [RHEA:11784]
  L-aspartate + NAD(+) + H2O = oxaloacetate + NH4(+) + NADH + H(+) [RHEA:11788]

Sub-pathway: iminoaspartate from L-aspartate (oxidase route)
Step 1 of 1: L-aspartate oxidase (EC 1.4.3.16). Genes: SAMN06265379_103215 (A0A521CK83)
  L-aspartate + O2 = iminosuccinate + H2O2 [RHEA:25876]

Sub-pathway: nicotinate D-ribonucleotide from nicotinate
Step 1 of 1: nicotinate phosphoribosyltransferase (EC 6.3.4.21). Genes: SAMN06265379_10666 (A0A521DNM0)
  5-phospho-alpha-D-ribose 1-diphosphate + nicotinate + ATP + H2O = nicotinate beta-D-ribonucleotide + ADP + phosphate + diphosphate [RHEA:36163]

Sub-pathway: quinolinate from iminoaspartate
Step 1 of 1: quinolinate synthase (EC 2.5.1.72). Genes: nadA (SAMN06265379_103124, A0A521CIM0)
  iminosuccinate + dihydroxyacetone phosphate = quinolinate + phosphate + 2 H2O + H(+) [RHEA:25888]

Sub-pathway: nicotinate D-ribonucleotide from quinolinate
Step 1 of 1: nicotinate-nucleotide diphosphorylase (carboxylating) (EC 2.4.2.19). Genes: SAMN06265379_10824 (A0A521E8Z6)
  nicotinate beta-D-ribonucleotide + CO2 + diphosphate = quinolinate + 5-phospho-alpha-D-ribose 1-diphosphate + 2 H(+) [RHEA:12733]

Sub-pathway: deamido-NAD(+) from nicotinate D-ribonucleotide
Step 1 of 1: nicotinate-nucleotide adenylyltransferase (EC 2.7.7.18). Genes: nadD (SAMN06265379_106101, A0A521DT70)
  nicotinate beta-D-ribonucleotide + ATP + H(+) = deamido-NAD(+) + diphosphate [RHEA:22860]

Sub-pathway: NAD(+) from deamido-NAD(+) (L-Gln route)
Step 1 of 1: NAD(+) synthase (glutamine-hydrolyzing) (EC 6.3.5.1). Genes: nadE (SAMN06265379_1059, A0A521DB02)
  deamido-NAD(+) + L-glutamine + ATP + H2O = L-glutamate + AMP + diphosphate + NAD(+) + H(+) [RHEA:24384]

Sub-pathway: NAD(+) from deamido-NAD(+) (ammonia route)
Step 1 of 1: NAD(+) synthase (EC 6.3.1.5). Genes: SAMN06265379_104201 (A0A521D457)
  deamido-NAD(+) + NH4(+) + ATP = AMP + diphosphate + NAD(+) + H(+) [RHEA:21188]
